Dimethylallyl diphosphate biosynthesis in Elizabethkingia occulta

Class: Isoprenoid biosynthesis. Proteins placed by automatic annotation (unreviewed entries).

Other members. Genes: BAZ10_14195 (A0A1T3MUT0)
